Glycine and Serine Metabolism in Lactobacillus nasuensis JCM 17158
Subsystem of EMBL GEMs Lactobacillus nasuensis JCM 17158, a genome-scale metabolic model of Lactobacillus nasuensis JCM 17158. It holds 7 reactions and 6 genes.
The model file names no subsystems; reactions are grouped by the subsystem or pathway that their identifiers have in BiGG, VMH, KEGG or MetaCyc, so a group may be only a fragment of its pathway.

- L-Serine + 5,6,7,8-Tetrahydrofolate <-> Glycine + H2O + 5,10-Methylenetetrahydrofolate in the cytosol. Glycine hydroxymethyltransferase, reversible (EC 2.1.2.1), encoded by WP_054723438.1.
- Acetyl-CoA + Glycine <-> L-2-Amino-3-oxobutanoate + Coenzyme A in the cytosol. Glycine C-acetyltransferase (EC 2.3.1.37), no gene assigned.
- ATP + (R)-Glycerate -> D-Glycerate 2-phosphate + ADP + H+ in the cytosol. Glycerate kinase (EC 2.7.1.31), no gene assigned.
- 3-Phospho-D-glycerate + Nicotinamide adenine dinucleotide -> 3-Phosphohydroxypyruvate + H+ + Nicotinamide adenine dinucleotide - reduced in the cytosol. Phosphoglycerate dehydrogenase (EC 1.1.1.95), encoded by WP_054721843.1 or WP_056950892.1.
- 3-Phosphohydroxypyruvate + L-Glutamate -> 2-Oxoglutarate + O-Phospho-L-serine in the cytosol. Phosphoserine transaminase (EC 2.6.1.52), no gene assigned.
- D-Serine -> Ammonium + Pyruvate in the cytosol. D-serine deaminase (EC 4.3.1.18), encoded by WP_056950383.1.
- L-Serine -> Ammonium + Pyruvate in the cytosol. L-serine deaminase (EC 4.3.1.19), encoded by WP_056949804.1 and WP_056949805.1.

Genes: WP_054723438.1, WP_054721843.1, WP_056950892.1, WP_056950383.1, WP_056949804.1, WP_056949805.1